# Protein processing in endoplasmic reticulum - Streptomyces globosus
KEGG pathway sgz04141
Organism: Streptomyces globosus (Prokaryotes > Bacteria > Actinomycetota > Streptomyces)
The steps and any description are KEGG's general ones. This genome's genes are matched to them by orthology.
Class: Genetic Information Processing > Folding, sorting and degradation

Genes:
* C0216_30175: HSP90 family protein [K04079]
* C0216_32365: HSP90 family protein [K04079]
* C0216_13040: Hsp20/alpha crystallin family protein [K13993]
* C0216_14620: Hsp20/alpha crystallin family protein [K13993]
* C0216_16565: Hsp20/alpha crystallin family protein [K13993]
